Organism: Citrus clementina
Source: MapMan bin assignment (PLAZA 5.0)

Genes assigned to this bin (1):
- LOC18053853 (V-type proton ATPase subunit D)

MapMan bin: Solute transport > primary active transport > V-type ATPase complex > peripheral V1 subcomplex > subunit D
Identifier: 24.1.1.2.4
Parent bin: Solute transport > primary active transport > V-type ATPase complex > peripheral V1 subcomplex
